Organism: Hymenobacter ginkgonis. Proteins placed by automatic annotation (unreviewed entries).

Sub-pathway: L-valine from pyruvate
Step 1 of 4: acetolactate synthase (EC 2.2.1.6). Genes: ilvB (GO988_18260, A0A7K1TIP1), ilvN (GO988_18265, A0A7K1TIP6)
  2 pyruvate + H(+) = (2S)-2-acetolactate + CO2 [RHEA:25249]
Step 3 of 4: dihydroxy-acid dehydratase (EC 4.2.1.9). Genes: ilvD (GO988_18255, A0A7K1TIP0)
  (2R,3R)-2,3-dihydroxy-3-methylpentanoate = (S)-3-methyl-2-oxopentanoate + H2O [RHEA:27694]
  (2R)-2,3-dihydroxy-3-methylbutanoate = 3-methyl-2-oxobutanoate + H2O [RHEA:24809]
Step 4 of 4: branched-chain-amino-acid transaminase (EC 2.6.1.42). Genes: GO988_17930 (A0A7K1TIK6)
  L-leucine + 2-oxoglutarate = 4-methyl-2-oxopentanoate + L-glutamate [RHEA:18321]
  L-valine + 2-oxoglutarate = 3-methyl-2-oxobutanoate + L-glutamate [RHEA:24813]
  L-isoleucine + 2-oxoglutarate = (S)-3-methyl-2-oxopentanoate + L-glutamate [RHEA:24801]

Not placed at a step:
Other members. Genes: ilvC (GO988_18270, A0A7K1TIN8)

Pathway: L-valine biosynthesis (amino-acid biosynthesis) in Hymenobacter ginkgonis.
